Organism: Rattus norvegicus (translated from human by orthology)

Regulation collected from pathway and interaction resources:
Prkca activates [this gene product] [HPRD, PhosphoSite, SIGNOR, iPTMnet, phosphoELM; PMID 16153182, 24248367, 25593322, 19261611]
Prkaca activates [this gene product] [CA1, Cui2007, HPRD, PhosphoSite, SIGNOR, Wang, iPTMnet, phosphoELM; PMID 2839485, 16153182]
Signalling regulators without a cited paper, each activates [this gene product]: Akt1, Akt3 [Wang]
Gata3 induces transcription of [this gene product] [DoRothEA-A, HTRI, HTRIdb, PAZAR, DoRothEA confidence A; PMID 19559773]
Phosphorylation at Ser290 by Akt1 [PhosphoSite]
Phosphorylation at Ser291 by Akt1 [PhosphoSite]
Phosphorylation at Ser292 by Prkca [PhosphoSite]; Akt1 [PhosphoSite]
Phosphorylation at Ser492 by Prkca [HPRD, PhosphoSite, SIGNOR; PMID 19261611]
Phosphorylation at Ser654 by Prkg1 [PhosphoSite]

Target: Pde3a
Identifier: Q62865
Protein name: cGMP-inhibited 3',5'-cyclic phosphodiesterase 3A